Organism: Adineta steineri. Proteins placed by automatic annotation (unreviewed entries).

Sub-pathway: isocitrate from oxaloacetate
Step 1 of 2: citrate synthase (unknown stereospecificity) (EC 2.3.3.16); citrate (Si)-synthase (EC 2.3.3.1). Genes: QVE165_LOCUS31764 (A0A814DAH4), QVE165_LOCUS42024 (A0A815RJV4), QVE165_LOCUS44904 (A0A815UWC6)
  oxaloacetate + acetyl-CoA + H2O = citrate + CoA + H(+) [RHEA:16845]
Step 2 of 2: aconitate hydratase (EC 4.2.1.3). Genes: QVE165_LOCUS31832 (A0A814IGD1), QVE165_LOCUS28949 (A0A815ANJ4), QVE165_LOCUS31975 (A0A815ET21), QVE165_LOCUS36742 (A0A815KZS7), QVE165_LOCUS53236 (A0A816B2B2)
  citrate = D-threo-isocitrate [RHEA:10336]

Sub-pathway: succinate from succinyl-CoA (ligase route)
Step 1 of 1: succinate--CoA ligase (ADP-forming) (EC 6.2.1.5); succinate--CoA ligase (GDP-forming) (EC 6.2.1.4). Genes: QVE165_LOCUS3099 (A0A813NHV9), QVE165_LOCUS3704 (A0A813RXQ7), QVE165_LOCUS3645 (A0A813S4X4), QVE165_LOCUS6886 (A0A813W3Q2), QVE165_LOCUS23576 (A0A814GCI9), QVE165_LOCUS20904 (A0A814PYT0)
  succinate + ATP + CoA = succinyl-CoA + ADP + phosphate [RHEA:17661]
  GTP + succinate + CoA = succinyl-CoA + GDP + phosphate [RHEA:22120]
Step 1 of 1: succinate--CoA ligase (GDP-forming) (EC 6.2.1.4). Genes: QVE165_LOCUS38538 (A0A815MWM5), QVE165_LOCUS59719 (A0A815SVD1)
  GTP + succinate + CoA = succinyl-CoA + GDP + phosphate [RHEA:22120]

Sub-pathway: fumarate from succinate (eukaryal route)
Step 1 of 1: succinate dehydrogenase (EC 1.3.5.1). Genes: QVE165_LOCUS28237 (A0A813ZNI2), QVE165_LOCUS11657 (A0A814CJT5), QVE165_LOCUS14161 (A0A814FQ18), QVE165_LOCUS14981 (A0A814GVR8), QVE165_LOCUS16228 (A0A814IKN5), QVE165_LOCUS17446 (A0A814K961)
  a quinone + succinate = fumarate + a quinol [RHEA:40523]

Not placed at a step:
Other members. Genes: QVE165_LOCUS896 (A0A813NP07), QVE165_LOCUS7770 (A0A813PDW0), QVE165_LOCUS22252 (A0A814RXR6), QVE165_LOCUS61486 (A0A816EL23)

Pathway: tricarboxylic acid cycle (carbohydrate metabolism) in Adineta steineri.
